Organism: Mucilaginibacter conchicola. Proteins placed by automatic annotation (unreviewed entries).

Other members. Genes: D0C36_21325 (A0A372NN19)

Pathway: purine nucleoside salvage (purine metabolism) in Mucilaginibacter conchicola.
